16p11.2 proximal deletion syndrome
Organism: Mus musculus. WikiPathways WP4949.
This pathway was inferred from Homo sapiens pathway WP4949.gpml (WP4949_r140507) with a 95.0% conversion rate.
Classified as: disease pathway; chromosomal deletion syndrome; genetic disease; chromosome 16p11.2 deletion syndrome

16p11.2 proximal deletion syndrome is a rare genetic disorder (copy number variation) caused by a deletion in the region of chromosome 16 from 29,592,751 to 30,190,593 bp (GRCh37). The breakpoints are from: Dell'Edera 2018 PMID: 29609622.

Interactions (the order is not curated; it follows the arrows of the diagram):
1. Bptf inhibits Maz (PMID 10727212)
2. phthalic acid inhibits Qprt (PMID 24038671)
3. Asphd1 -- Function unclear Enzymatic activity dioxygenase activity
4. Spn binds Ezr (PMID 9616160)
5. Spn binds Msn (PMID 9616160)
6. Ezr -- Lymphocyte trafficking Lympthocyte polarization
7. Lymphocyte trafficking Lympthocyte polarization -- Msn
8. AI467606 -- unknown function
9. Zg16 stimulates located in zymogen granule membrane involved in protein secretion [vesicle] (PMID 17307141)
10. Prrt2 stimulates [Neurotransmitter release cycle] (PMID 26598493, 31784983)
11. [Neurotransmitter release cycle] -- exact function unknown but involved in movement disorders in genetic epilepsies
12. Gm42742 (Pagr1a) binds Paxip1:Gm42742 (Pagr1a) complex (PMID 19124460)
13. Gm42742 (Pagr1a) inhibits Nr3c1 (PMID 23161582)
14. Gm42742 (Pagr1a) inhibits Pparg (PMID 23161582)
15. Gm42742 (Pagr1a) inhibits [Glucocorticoid receptor pathway] (PMID 23161582)
16. Paxip1:Gm42742 (Pagr1a) complex stimulates Kmt2c:Kmt2d complex (PMID 19124460)
17. Kmt2c:Kmt2d complex stimulates [Histone modifications] (PMID 19124460)
18. [Histone modifications] inhibits [Glucocorticoid receptor pathway]
19. Mvp binds Esr1 (inhibited by Sodium molybdate; PMID 9628887)
20. Mvp binds Pten (PMID 12177006)
21. Mvp binds Parp4 (PMID 10477748)
22. Sez6l2 -- Function unclear involved in neuronal ER trafficking
23. (quinolinate, 5-phospho-α-D-ribose 1-diphosphate) is converted to (nicotinate β-D-ribonucleotide, diphosphate(3−), CO₂) (catalysed by Qprt; PMID 9473669, 17868694, 24038671)
24. (nicotinate β-D-ribonucleotide, diphosphate(3−), CO₂) stimulates [NAD+ biosynthesis]
25. Siah1a binds Kif22 (stimulated by mitosis; PMID 11146551)
26. Kif22 leads to degradation (stimulated by mitosis)
27. (CDP-diacylglycerol(2−), myo-inositol) is converted to (cytidine 5'-monophosphate(2−), H⁺, 1-phosphatidyl-1D-myo-inositol(1−)) (catalysed by Cdipt; Rhea 11580; PMID 9407135)
28. excitotoxic to neurons -- quinolinate
29. Transcription factor regulating mesoderm specification mesoderm segmentation (in zebrafish) -- Tbx6
30. involved in sperm and egg fusion -- 4930451I11Rik (Fimp1)
31. Stress stimulates Taok2 (PMID 11279118)
32. Taok2 stimulates Map2k6 (PMID 11279118)
33. Taok2 stimulates Map2k3 (PMID 11279118)
34. Igfbp3 binds Tmem219 (PMID 20353938)
35. Tmem219 stimulates Casp8 (PMID 20353938)
36. Casp8 stimulates [Apoptosis] (PMID 20353938)
37. Trp53 stimulates Ypel3 (PMID 19946469, 15556292)
38. Ypel3 stimulates [Oncogene Induced Senescence]
39. Gdpd3 needs Ca²⁺ (PMID 27637550)
40. Ppp4c binds Ppp4r3b:Ppp4r3a:Phosphoprotein Phosphatase 4 complex:Ppp4r4:PPP4R2:Ppp4r1:4932429P05Rik (Ppp4r3c2):Ppp4c complex (PMID 18715871)
41. Ppp4c binds Ppp2ca (PMID 18715871)
42. Ppp4c binds Ppp2cb (PMID 18715871)
43. Ppp4c binds Ccdc6 (PMID 18715871)
44. Ppp4c binds Igbp1 (PMID 18715871)
45. Ppp4c binds Ppp2r1a (PMID 18715871)
46. Ppp4c binds Ppp2r5d (PMID 18715871)
47. Ppp4c binds Cct2 (PMID 18715871)
48. Ppp4c binds Cct3 (PMID 18715871)
49. Ppp4c binds Cct4 (PMID 18715871)
50. Ppp4c binds Cct5 (PMID 18715871)
51. Ppp4c binds Cct6a (PMID 18715871)
52. Ppp4c binds Cct7 (PMID 18715871)
53. Aldoart2 leads to [Glycolysis and Gluconeogenesis]
54. Mapk3 stimulates [MAPK cascade]
55. Coro1a binds Actin (PMID 7758584)
56. Coro1a leads to [Clathrin-mediated endocytosis]
57. Hirip3 binds Histone (PMID 9710638)
58. Hirip3 binds Hira (PMID 9710638)
59. Hira leads to [22q11.2 DS pathway]
60. Ino80e binds INO80 complex (PMID 28847827)
61. INO80 complex leads to ([Nucleotide Excision Repair], [DNA Mismatch Repair], [DNA replication]) (PMID 28847827)
62. Doc2a binds Unc13b (stimulated by Diacylglycerol; PMID 27526206)
63. Doc2a binds Unc13a (stimulated by Diacylglycerol; PMID 27526206)
64. Unc13b stimulates [Synaptic vesicle release] (requires Ca²⁺; PMID 27526206)
65. Unc13a stimulates [Synaptic vesicle release] (requires Ca²⁺; PMID 27526206)
66. (H₂O, 1-hexadecanoyl-sn-glycero-3-phosphocholine) is converted to (choline, 1-palmitoyl-sn-glycerol 3-phosphate(2−), H⁺) (catalysed by Gdpd3; Rhea 38975)
67. (stearoyl-CoA(4−), sphingosine(1+)) is converted to (coenzyme A(4−), N-octadecanoylsphingosine, H⁺) (catalysed by Tlcd3b; Rhea 36691; PMID 12912983, 23275342)
68. (H₂O, 1-hexadecanoyl-sn-glycero-3-phosphocholine) is converted to (hexadecanoate, choline alfoscerate, H⁺) (catalysed by Gdpd3; Rhea 40435; PMID 27637550)
69. KCTD13 deficient mice - synaptic formation - mature spine density in hippocampus -- Kctd13 (PMID 30590535)
70. Kctd13 binds Pcna (PMID 11593007)
71. Pcna -- [DNA replication]
72. (icosanoyl-CoA(4−), sphingosine(1+)) is converted to (coenzyme A(4−), N-icosanoylsphingosine, H⁺) (catalysed by Tlcd3b; Rhea 45284; PMID 23275342)
73. (1-(1Z-octadecenyl)-sn-glycero-3-phospho- (N-hexadecanoyl)ethanolamine(1−), H₂O) is converted to (palmitoyl ethanolamide, 1-(1Z-octadecenyl)-sn-glycero-3-phosphate(2−), H⁺) (catalysed by Gdpd3; Rhea 53184; PMID 27637550)
74. (palmitoyl-CoA(4−), sphingosine(1+)) is converted to (coenzyme A(4−), N-hexadecanoylsphingosine, H⁺) (catalysed by Tlcd3b; Rhea 36687; PMID 12912983, 23275342, 31916624)
75. Hdac3 is converted to Hdac3 (catalysed by Ppp4r3b:Ppp4r3a:Phosphoprotein Phosphatase 4 complex:Ppp4r4:PPP4R2:Ppp4r1:4932429P05Rik (Ppp4r3c2):Ppp4c complex; PMID 15805470)
76. Rel is converted to Rel (catalysed by Ppp4r3b:Ppp4r3a:Phosphoprotein Phosphatase 4 complex:Ppp4r4:PPP4R2:Ppp4r1:4932429P05Rik (Ppp4r3c2):Ppp4c complex; PMID 9837938)
77. (N-arachidonoyl-1-oleoyl-sn- glycero-3-phosphoethanolamine(1−), H₂O) is converted to (1-oleoyl-sn-glycero-3-phosphate(2−), anandamide, H⁺) (catalysed by Gdpd3; Rhea 45544; PMID 27637550)
78. Traf6 is converted to Traf6 (catalysed by Ppp4r3b:Ppp4r3a:Phosphoprotein Phosphatase 4 complex:Ppp4r4:PPP4R2:Ppp4r1:4932429P05Rik (Ppp4r3c2):Ppp4c complex; PMID 25134449, 18634786)
79. Traf6 stimulates Nfkb1 (PMID 25134449)
80. Traf2 is converted to Traf2 (catalysed by Ppp4r3b:Ppp4r3a:Phosphoprotein Phosphatase 4 complex:Ppp4r4:PPP4R2:Ppp4r1:4932429P05Rik (Ppp4r3c2):Ppp4c complex; PMID 25134449)
81. Traf2 stimulates Nfkb1 (PMID 25134449)
82. (N,1-dioleoyl-sn-glycero- 3-phosphoethanolamine(1−), H₂O) is converted to (oleoyl ethanolamide, H⁺, 1-oleoyl-sn-glycero-3-phosphate(2−)) (catalysed by Gdpd3; Rhea 56460; PMID 27637550)
83. β-D-fructofuranose 1,6-bisphosphate(4−) is converted to (D-glyceraldehyde 3-phosphate(2−), glycerone phosphate(2−)) (catalysed by Aldoart2; Rhea 14729)
84. (N-palmitoyl-1-oleoyl-sn-glycero- 3-phosphoethanolamine(1−), H₂O) is converted to (palmitoyl ethanolamide, 1-oleoyl-sn-glycero-3-phosphate(2−), H⁺) (catalysed by Gdpd3; Rhea 53168; PMID 27637550)
85. (lysophosphatidylcholine O-16:0/0:0, H₂O) is converted to (1-hexadecyl-sn-glycero-3-phosphate(2−), choline, H⁺) (catalysed by Gdpd3; Rhea 41143; PMID 27637550)

Also drawn, without a connecting line: hsa-mir-3680-2

Genes and proteins (74): Parp4, Sez6l2, Kmt2c, Taok2, Casp8, Msn, Pparg, Fimp1, Cct5, Unc13b, Tlcd3b, Map2k6, Tcp1, Paxip1, Hirip3, Ppp2cb, Cct2, Cct6b, Ppp4r3b, Tmem219, Ezr, Siah1a, Prrt2, Ppp4r3a, Nfkb1, Pagr1a, Aldoart2, Ppp2ca, Rel, Cct8, Hdac3, Ppp4c, Cdipt, Cct7, Doc2a, Zg16, Map2k3, Pten, Ppp2r1a, Cct6a, Bptf, Asphd1, Hira, Pcna, Spn, Ppp4r4, Ppp2r5d, Kmt2d, Ino80e, Qprt, Traf6, Maz, Ccdc6, Nr3c1, Ppp4r2, Cct4, Ppp4r1, AI467606, Kif22, Mvp, Igfbp3, Esr1, Igbp1, Kctd13, Unc13a, Ppp4r3c2, Cct3, Traf2, Coro1a, Tbx6, Trp53, Ypel3, Gdpd3, Mapk3

Metabolites: cytidine 5'-monophosphate(2−) (ChEBI 60377), H⁺ (ChEBI 15378), nicotinate β-D-ribonucleotide (ChEBI 57502), phthalic acid (CHEBI:29069), stearoyl-CoA(4−) (ChEBI 57394), D-glyceraldehyde 3-phosphate(2−) (ChEBI 59776), Ca²⁺ (CHEBI:29108), sphingosine(1+) (ChEBI 57756), CDP-diacylglycerol(2−) (ChEBI 58332), Diacylglycerol (CHEBI:18035), Sodium molybdate (CHEBI:75215), glycerone phosphate(2−) (ChEBI 57642), 1-phosphatidyl-1D-myo-inositol(1−) (ChEBI 57880), coenzyme A(4−) (ChEBI 57287), diphosphate(3−) (ChEBI 33019), N-octadecanoylsphingosine (ChEBI 72961), quinolinate (CHEBI:29959), myo-inositol (ChEBI 17268), β-D-fructofuranose 1,6-bisphosphate(4−) (ChEBI 32966), CO₂ (CHEBI:16526), 5-phospho-α-D-ribose 1-diphosphate (ChEBI 58017), N-icosanoylsphingosine (ChEBI 72962), N-hexadecanoylsphingosine (ChEBI 72959), icosanoyl-CoA(4−) (ChEBI 57380), palmitoyl-CoA(4−) (ChEBI 57379), hexadecanoate (ChEBI 7896), N-arachidonoyl-1-oleoyl-sn- glycero-3-phosphoethanolamine(1−) (ChEBI 85223), H₂O (ChEBI 15377), palmitoyl ethanolamide (ChEBI 71464), 1-(1Z-octadecenyl)-sn-glycero-3-phospho- (N-hexadecanoyl)ethanolamine(1−) (ChEBI 137009), choline alfoscerate (ChEBI 16870), 1-oleoyl-sn-glycero-3-phosphate(2−) (ChEBI 74544), choline (ChEBI 15354), 1-hexadecanoyl-sn-glycero-3-phosphocholine (ChEBI 72998), 1-palmitoyl-sn-glycerol 3-phosphate(2−) (ChEBI 57518), N,1-dioleoyl-sn-glycero- 3-phosphoethanolamine(1−) (ChEBI 85222), 1-(1Z-octadecenyl)-sn-glycero-3-phosphate(2−) (ChEBI 137017), 1-hexadecyl-sn-glycero-3-phosphate(2−) (ChEBI 77580), N-palmitoyl-1-oleoyl-sn-glycero- 3-phosphoethanolamine(1−) (ChEBI 85217), lysophosphatidylcholine O-16:0/0:0 (ChEBI 64496), oleoyl ethanolamide (ChEBI 71466), anandamide (ChEBI 2700)

Linked pathways: Histone modifications; DNA replication; NAD+ biosynthesis; Nucleotide Excision Repair; Clathrin-mediated endocytosis; Glucocorticoid receptor pathway; Glycolysis and Gluconeogenesis; Apoptosis; DNA Mismatch Repair; Synaptic vesicle release; MAPK cascade; Neurotransmitter release cycle; 22q11.2 DS pathway; Oncogene Induced Senescence
Diagram labels: RNA gene; Vault formation; Chromosome 16: 30,190,593; stress induced cell cycle arrest and apoptosis
Notes on components:
- Chaperonin-containing T-complex: Complex Portal
- Spn: Leukosialin also known as sialophorin or CD43
References:
- Böhme MA et al. (2016) Active zone scaffolds differentially accumulate Unc13 isoforms to tune Ca(2+) channel-vesicle coupling. Nat Neurosci. PMID 27526206
- Malik SS et al. (2014) The crystal structure of human quinolinic acid phosphoribosyltransferase in complex with its inhibitor phthalic acid. Proteins. PMID 24038671
- Yu Z et al. (2002) PTEN associates with the vault particles in HeLa cells. J Biol Chem. PMID 12177006
- Chen GI et al. (2008) PP4R4/KIAA1622 forms a novel stable cytosolic complex with phosphoprotein phosphatase 4. J Biol Chem. PMID 18715871
- Hu MC et al. (1998) Protein phosphatase X interacts with c-Rel and stimulates c-Rel/nuclear factor kappaB activity. J Biol Chem. PMID 9837938
- Windner SE et al. (2012) Fss/Tbx6 is required for central dermomyotome cell fate in zebrafish. Biol Open. PMID 23213474
- Ebrahimi-Fakhari D et al. (2015) The evolving spectrum of PRRT2-associated paroxysmal diseases. Brain. PMID 26598493
- Papandreou A et al. (2020) The expanding spectrum of movement disorders in genetic epilepsies. Dev Med Child Neurol. PMID 31784983
- Gong Z et al. (2009) Accumulation of Pax2 transactivation domain interaction protein (PTIP) at sites of DNA breaks via RNF8-dependent pathway is required for cell survival after DNA damage. J Biol Chem. PMID 19124460
- Zhou YB et al. (2007) hZG16, a novel human secreted protein expressed in liver, was down-regulated in hepatocellular carcinoma. Biochem Biophys Res Commun. PMID 17307141
- He H et al. (2001) A tumor necrosis factor alpha- and interleukin 6-inducible protein that interacts with the small subunit of DNA polymerase delta and proliferating cell nuclear antigen. Proc Natl Acad Sci U S A. PMID 11593007
- Serrador JM et al. (1998) CD43 interacts with moesin and ezrin and regulates its redistribution to the uropods of T lymphocytes at the cell-cell contacts. Blood. PMID 9616160
- Windner SE et al. (2015) Tbx6, Mesp-b and Ripply1 regulate the onset of skeletal myogenesis in zebrafish. Development. PMID 25725067
- Fujihara Y et al. (2020) Spermatozoa lacking Fertilization Influencing Membrane Protein (FIMP) fail to fuse with oocytes in mice. Proc Natl Acad Sci U S A. PMID 32295885
- Riebeling C et al. (2003) Two mammalian longevity assurance gene (LAG1) family members, trh1 and trh4, regulate dihydroceramide synthesis using different fatty acyl-CoA donors. J Biol Chem. PMID 12912983
- Ingermann AR et al. (2010) Identification of a novel cell death receptor mediating IGFBP-3-induced anti-tumor effects in breast and prostate cancer. J Biol Chem. PMID 20353938
- Lorain S et al. (1998) Core histones and HIRIP3, a novel histone-binding protein, directly interact with WD repeat protein HIRA. Mol Cell Biol. PMID 9710638
- Lykidis A et al. (1997) The role of CDP-diacylglycerol synthetase and phosphatidylinositol synthase activity levels in the regulation of cellular phosphatidylinositol content. J Biol Chem. PMID 9407135
- Arbogast T et al. (2019) Kctd13-deficient mice display short-term memory impairment and sex-dependent genetic interactions. Hum Mol Genet. PMID 30590535
- Jordan-Sciutto KL et al. (2000) Fetal Alz-50 clone 1 (FAC1) protein interacts with the Myc-associated zinc finger protein (ZF87/MAZ) and alters its transcriptional activity. Biochemistry. PMID 10727212
- Fukuoka SI et al. (1998) Characterization and functional expression of the cDNA encoding human brain quinolinate phosphoribosyltransferase. Biochim Biophys Acta. PMID 9473669
- Hadweh P et al. (2014) The PP4R1 subunit of protein phosphatase PP4 targets TRAF2 and TRAF6 to mediate inhibition of NF-κB activation. Cell Signal. PMID 25134449
- Miyazaki T et al. (2006) Disturbance of cerebellar synaptic maturation in mutant mice lacking BSRPs, a novel brain-specific receptor-like protein family. FEBS Lett. PMID 16814779
- Jojima K et al. (2020) Biosynthesis of the anti-lipid-microdomain sphingoid base 4,14-sphingadiene by the ceramide desaturase FADS3. FASEB J. PMID 31916624
- Chen L et al. (2008) Protein phosphatase 4 negatively regulates LPS cascade by inhibiting ubiquitination of TRAF6. FEBS Lett. PMID 18634786
- Heminger K et al. (2009) Alterations in gene expression and sensitivity to genotoxic stress following HdmX or Hdm2 knockdown in human tumor cells harboring wild-type p53. Aging (Albany NY). PMID 19946469
- Germani A et al. (2000) SIAH-1 interacts with alpha-tubulin and degrades the kinesin Kid by the proteasome pathway during mitosis. Oncogene. PMID 11146551
- Hosono K et al. (2004) Identification and characterization of a novel gene family YPEL in a wide spectrum of eukaryotic species. Gene. PMID 15556292
- Liu H et al. (2007) Structural and kinetic characterization of quinolinate phosphoribosyltransferase (hQPRTase) from homo sapiens. J Mol Biol. PMID 17868694
- Kickhoefer VA et al. (1999) The 193-kD vault protein, VPARP, is a novel poly(ADP-ribose) polymerase. J Cell Biol. PMID 10477748
- Abbondanza C et al. (1998) Interaction of vault particles with estrogen receptor in the MCF-7 breast cancer cell. J Cell Biol. PMID 9628887
- Zhang Z et al. (2013) PA1 protein, a new competitive decelerator acting at more than one step to impede glucocorticoid receptor-mediated transactivation. J Biol Chem. PMID 23161582
- Rahman IA et al. (2016) Calcium-dependent generation of N-acylethanolamines and lysophosphatidic acids by glycerophosphodiesterase GDE7. Biochim Biophys Acta. PMID 27637550
- Poli J et al. (2017) The INO80 remodeller in transcription, replication and repair. Philos Trans R Soc Lond B Biol Sci. PMID 28847827
- Yamashita-Sugahara Y et al. (2013) Fam57b (family with sequence similarity 57, member B), a novel peroxisome proliferator-activated receptor γ target gene that regulates adipogenesis through ceramide synthesis. J Biol Chem. PMID 23275342
- Zhang X et al. (2005) Histone deacetylase 3 (HDAC3) activity is regulated by interaction with protein serine/threonine phosphatase 4. Genes Dev. PMID 15805470
- Chen Z et al. (2001) Regulation of stress-responsive mitogen-activated protein (MAP) kinase pathways by TAO2. J Biol Chem. PMID 11279118
- Suzuki K et al. (1995) Molecular cloning of a novel actin-binding protein, p57, with a WD repeat and a leucine zipper motif. FEBS Lett. PMID 7758584